# Xylene degradation - Vagococcus teuberi
KEGG pathway vte00622
Organism: Vagococcus teuberi (Prokaryotes > Bacteria > Bacilli > Vagococcus)
Projected from a reference pathway through KEGG orthologs, so not all of it need apply to this organism.
Class: Metabolism > Xenobiotics biodegradation and metabolism

Reactions:
* 4-Methylcatechol => 2-Hydroxy-5-methyl-cis,cis-muconic semialdehyde. 4-Methylcatechol + Oxygen <=> 2-Hydroxy-5-methyl-cis,cis-muconic semialdehyde (R05295, EC 1.13.11.2). Catalysed by catechol 2,3-dioxygenase: BHY08_04750, BHY08_07025.
* 2-Hydroxy-5-methyl-cis,cis-muconate <=> 2-Oxo-5-methyl-cis-muconate (R05389, EC 5.3.2.6). Catalysed by 4-oxalocrotonate tautomerase: BHY08_04220.
* 2,3-Dihydroxytoluene => 2-Hydroxy-6-keto-2,4-heptadienoate. 2,3-Dihydroxytoluene + Oxygen <=> 2-Hydroxy-6-keto-2,4-heptadienoate (R04089, EC 1.13.11.2). Catalysed by catechol 2,3-dioxygenase: BHY08_04750, BHY08_07025.
